Chloroalkane and chloroalkene degradation - Paucilactobacillus nenjiangensis
KEGG pathway lnn00625
Organism: Paucilactobacillus nenjiangensis (Prokaryotes > Bacteria > Bacilli > Paucilactobacillus)
The steps and any description are KEGG's general ones. This genome's genes are matched to them by orthology.
Class: Metabolism > Xenobiotics biodegradation and metabolism

[Reactions]
trans-3-Chloro-2-propene-1-ol => trans-3-Chloroallyl aldehyde. trans-3-Chloro-2-propene-1-ol + NAD+ <=> trans-3-Chloroallyl aldehyde + NADH + H+ (R05233, EC 1.1.1.1). Catalysed by acetaldehyde dehydrogenase / alcohol dehydrogenase: adhE (F0161_01990); alcohol dehydrogenase, propanol-preferring: adhP (F0161_05175).
cis-3-Chloro-2-propene-1-ol => cis-3-Chloroallyl aldehyde. cis-3-Chloro-2-propene-1-ol + NAD+ <=> cis-3-Chloroallyl aldehyde + NADH + H+ (R05234, EC 1.1.1.1). Catalysed by acetaldehyde dehydrogenase / alcohol dehydrogenase: adhE; alcohol dehydrogenase, propanol-preferring: adhP.
